(R)-pantothenate biosynthesis in Salmonella enterica subsp. enterica serovar Typhimurium str. 14028S

Class: Cofactor biosynthesis. Proteins placed by automatic annotation (unreviewed entries).

Sub-pathway: (R)-pantoate from 3-methyl-2-oxobutanoate
Step 1 of 2: 3-methyl-2-oxobutanoate hydroxymethyltransferase (EC 2.1.2.11). Genes: panB (STM14_0216, A0A0F6AWY0)
  (6R)-5,10-methylene-5,6,7,8-tetrahydrofolate + 3-methyl-2-oxobutanoate + H2O = 2-dehydropantoate + (6S)-5,6,7,8-tetrahydrofolate [RHEA:11824]
Step 2 of 2: 2-dehydropantoate 2-reductase (EC 1.1.1.169). Genes: apbA (STM14_0513, A0A0F6AXR0), STM14_3153 (A0A0F6B4Z3)
  (R)-pantoate + NADP(+) = 2-dehydropantoate + NADPH + H(+) [RHEA:16233]

Sub-pathway: beta-alanine from L-aspartate
Step 1 of 1: aspartate 1-decarboxylase (EC 4.1.1.11). Genes: panD (STM14_0213, A0A0F6AWX7)
  L-aspartate + H(+) = beta-alanine + CO2 [RHEA:19497]

Sub-pathway: (R)-pantothenate from (R)-pantoate and beta-alanine
Step 1 of 1: pantoate--beta-alanine ligase (AMP-forming) (EC 6.3.2.1). Genes: panC (STM14_0214, A0A0F6AWX8)
  (R)-pantoate + beta-alanine + ATP = (R)-pantothenate + AMP + diphosphate + H(+) [RHEA:10912]
